Organism: Cyanistes caeruleus. Proteins placed by automatic annotation (unreviewed entries).

Sub-pathway: D-glyceraldehyde 3-phosphate and glycerone phosphate from D-glucose
Step 1 of 4: hexokinase (EC 2.7.1.1); glucokinase (EC 2.7.1.2). Genes: HK3 (A0A8C0UD13), LOC111931491 (A0A8C0VA78), HK1 (A0A8C0VE75)
  D-glucose + ATP = D-glucose 6-phosphate + ADP + H(+) [RHEA:17825]
  a D-hexose + ATP = a D-hexose 6-phosphate + ADP + H(+) [RHEA:22740]
Step 1 of 4: hexokinase (EC 2.7.1.1); glucokinase (EC 2.7.1.2). Genes: LOC111938897 (A0A8C0URE5), LOC111931491 (A0A8C0VEE3)
  D-glucose + ATP = D-glucose 6-phosphate + ADP + H(+) [RHEA:17825]
  a D-hexose + ATP = a D-hexose 6-phosphate + ADP + H(+) [RHEA:22740]
  D-fructose + ATP = D-fructose 6-phosphate + ADP + H(+) [RHEA:16125]
Step 1 of 4: hexokinase (EC 2.7.1.1); glucokinase (EC 2.7.1.2); mannokinase (EC 2.7.1.7). Genes: GCK (A0A8C0UR46)
  D-glucose + ATP = D-glucose 6-phosphate + ADP + H(+) [RHEA:17825]
  a D-hexose + ATP = a D-hexose 6-phosphate + ADP + H(+) [RHEA:22740]
  D-fructose + ATP = D-fructose 6-phosphate + ADP + H(+) [RHEA:16125]
  D-mannose + ATP = D-mannose 6-phosphate + ADP + H(+) [RHEA:11028]
Step 2 of 4: glucose-6-phosphate isomerase (EC 5.3.1.9). Genes: GPI (A0A8C0TXC2)
  alpha-D-glucose 6-phosphate = beta-D-fructose 6-phosphate [RHEA:11816]
Step 3 of 4: 6-phosphofructokinase (EC 2.7.1.11). Genes: PFKP (A0A8C0UMV0), PFKL (A0A8C0UPP1), PFKM (A0A8C0VH56)
  beta-D-fructose 6-phosphate + ATP = beta-D-fructose 1,6-bisphosphate + ADP + H(+) [RHEA:16109]
Step 4 of 4: fructose-bisphosphate aldolase (EC 4.1.2.13). Genes: ALDOC (A0A8C0UE32), LOC111941208 (A0A8C0UU36)
  beta-D-fructose 1,6-bisphosphate = D-glyceraldehyde 3-phosphate + dihydroxyacetone phosphate [RHEA:14729]

Sub-pathway: D-glyceraldehyde 3-phosphate from glycerone phosphate
Step 1 of 1: triose-phosphate isomerase (EC 5.3.1.1); methylglyoxal synthase (EC 4.2.3.3). Genes: TPI1 (A0A8C0UCA5)
  D-glyceraldehyde 3-phosphate = dihydroxyacetone phosphate [RHEA:18585]
  dihydroxyacetone phosphate = methylglyoxal + phosphate [RHEA:17937]

Sub-pathway: pyruvate from D-glyceraldehyde 3-phosphate
Step 1 of 5: glyceraldehyde-3-phosphate dehydrogenase (phosphorylating) (EC 1.2.1.12); glyceraldehyde-3-phosphate dehydrogenase (NAD(P)(+)) (phosphorylating) (EC 1.2.1.59). Genes: GAPDH (A0A8C0UXQ3)
  D-glyceraldehyde 3-phosphate + phosphate + NAD(+) = (2R)-3-phospho-glyceroyl phosphate + NADH + H(+) [RHEA:10300]
  S-nitroso-L-cysteinyl-[GAPDH] + L-cysteinyl-[protein] = L-cysteinyl-[GAPDH] + S-nitroso-L-cysteinyl-[protein] [RHEA:66684]
Step 2 of 5: phosphoglycerate kinase (EC 2.7.2.3). Genes: PGK1 (A0A8C0V3T3)
  (2R)-3-phosphoglycerate + ATP = (2R)-3-phospho-glyceroyl phosphate + ADP [RHEA:14801]
Step 4 of 5: phosphopyruvate hydratase (EC 4.2.1.11). Genes: ENO1 (A0A8C0VDB8)
  (2R)-2-phosphoglycerate = phosphoenolpyruvate + H2O [RHEA:10164]
Step 5 of 5: pyruvate kinase (EC 2.7.1.40). Genes: PKM (A0A8C0U666)
  pyruvate + ATP = phosphoenolpyruvate + ADP + H(+) [RHEA:18157]

Not placed at a step:
Other members. Genes: ENSCCEG00000005169.1 (A0A8C0U7E2), ENO4 (A0A8C0V5Z1), ENO2 (A0A8C0ZED0)

Pathway: glycolysis (carbohydrate degradation) in Cyanistes caeruleus.
